Organism: Pimelobacter simplex. Proteins placed by automatic annotation (unreviewed entries).

Member. Genes: KR76_14900 (A0A0A1DQR4)
  1,2-di-(9Z-octadecenoyl)-sn-glycero-3-cytidine-5'-diphosphate + 1D-myo-inositol 3-phosphate = 1,2-di-(9Z-octadecenoyl)-sn-glycero-3-phospho-(1D-myo-inositol-3-phosphate) + CMP + H(+) [RHEA:61216]
  a CDP-1,2-diacyl-sn-glycerol + 1D-myo-inositol 3-phosphate = a 1,2-diacyl-sn-glycero-3-phospho-(1D-myo-inositol-3-phosphate) + CMP + H(+) [RHEA:60504]

Pathway: phosphatidylinositol phosphate biosynthesis (phospholipid metabolism) in Pimelobacter simplex.
